Phospholipid metabolism in Pigmentiphaga litoralis

Class: Lipid metabolism. Proteins placed by automatic annotation (unreviewed entries).

Member: acyl phosphate:glycerol-3-phosphate acyltransferase (EC 2.3.1.275). Genes: plsY (FHW18_002063, A0A7Y9ITJ0)
  an acyl phosphate + sn-glycerol 3-phosphate = a 1-acyl-sn-glycero-3-phosphate + phosphate [RHEA:34075]
Member: phosphate acyltransferase (EC 2.3.1.274). Genes: plsX (FHW18_003877, A0A7Y9IX18)
  a fatty acyl-[ACP] + phosphate = an acyl phosphate + holo-[ACP] [RHEA:42292]
